UDP-alpha-D-xylose biosynthesis in Polynucleobacter arcticus

Class: Nucleotide-sugar biosynthesis. Proteins placed by automatic annotation (unreviewed entries).

Other members. Genes: DN92_01325 (A0A6M9PM10)
